Organism: Arthrobacter wenxiniae. Proteins placed by automatic annotation (unreviewed entries).

Sub-pathway: CO(2) and NH(3) from urea (urease route)
Step 1 of 1: urease (EC 3.5.1.5). Genes: ureA (G6034_08510, A0A7Y7IG98), ureB (G6034_08505, A0A7Y7IGE2), ureC (G6034_08500, A0A7Y7IHF6)
  urea + 2 H2O + H(+) = hydrogencarbonate + 2 NH4(+) [RHEA:20557]

Pathway: urea degradation (nitrogen metabolism) in Arthrobacter wenxiniae.
